Glycolysis in Kyrpidia tusciae DSM 2912

Class: Carbohydrate degradation. Proteins placed by automatic annotation (unreviewed entries).

Sub-pathway: D-glyceraldehyde 3-phosphate and glycerone phosphate from D-glucose
Step 2 of 4: glucose-6-phosphate isomerase (EC 5.3.1.9). Genes: pgi (Btus_1909, D5WQJ6)
  alpha-D-glucose 6-phosphate = beta-D-fructose 6-phosphate [RHEA:11816]
Step 3 of 4: 6-phosphofructokinase (EC 2.7.1.11). Genes: pfkA (Btus_2431, D5WSS6)
  beta-D-fructose 6-phosphate + ATP = beta-D-fructose 1,6-bisphosphate + ADP + H(+) [RHEA:16109]

Sub-pathway: D-glyceraldehyde 3-phosphate from glycerone phosphate
Step 1 of 1: triose-phosphate isomerase (EC 5.3.1.1). Genes: tpiA (Btus_2141, D5WR89)
  D-glyceraldehyde 3-phosphate = dihydroxyacetone phosphate [RHEA:18585]

Sub-pathway: pyruvate from D-glyceraldehyde 3-phosphate
Step 2 of 5: phosphoglycerate kinase (EC 2.7.2.3). Genes: pgk (Btus_2142, D5WR90), pgk (Btus_2865, D5WV30)
  (2R)-3-phosphoglycerate + ATP = (2R)-3-phospho-glyceroyl phosphate + ADP [RHEA:14801]
Step 3 of 5: phosphoglycerate mutase (2,3-diphosphoglycerate-dependent) (EC 5.4.2.11); phosphoglycerate mutase (2,3-diphosphoglycerate-independent) (EC 5.4.2.12). Genes: gpmI (Btus_2140, D5WR88)
  (2R)-2-phosphoglycerate = (2R)-3-phosphoglycerate [RHEA:15901]
Step 4 of 5: phosphopyruvate hydratase (EC 4.2.1.11). Genes: eno (Btus_2139, D5WR87)
  (2R)-2-phosphoglycerate = phosphoenolpyruvate + H2O [RHEA:10164]
Step 5 of 5: pyruvate kinase (EC 2.7.1.40). Genes: Btus_2430 (D5WSS5)
  pyruvate + ATP = phosphoenolpyruvate + ADP + H(+) [RHEA:18157]
